Pathway: Valine, leucine and isoleucine biosynthesis - Hoyosella subflava
KEGG pathway asd00290
Organism: Hoyosella subflava (Prokaryotes > Bacteria > Actinomycetota > Hoyosella)
Derived from the reference map by orthology, which does not show that the pathway is active here.
Class: Metabolism > Amino acid metabolism

## Valine/isoleucine biosynthesis, pyruvate => valine / 2-oxobutanoate => isoleucine (module M00019, complete in this genome)
(1) Pyruvate => (S)-2-Acetolactate. (S)-2-Acetolactate + CO2 <=> 2 Pyruvate (R00226, EC 2.2.1.6). Catalysed by acetolactate synthase I/II/III large subunit: AS9A_2505, ilvB (AS9A_3196); acetolactate synthase I/III small subunit: AS9A_3195.
(2) (S)-2-Acetolactate <=> 3-Hydroxy-3-methyl-2-oxobutanoic acid (R05071, EC 1.1.1.86). Catalysed by ketol-acid reductoisomerase: ilvC (AS9A_3194).
(3) 3-Hydroxy-3-methyl-2-oxobutanoic acid <=> (R)-2,3-Dihydroxy-3-methylbutanoate. (R)-2,3-Dihydroxy-3-methylbutanoate + NADP+ <=> 3-Hydroxy-3-methyl-2-oxobutanoic acid + NADPH + H+ (R04440, EC 1.1.1.86). Catalysed by ketol-acid reductoisomerase: ilvC.
- Alternative to steps 2-3: (S)-2-Acetolactate => (R)-2,3-Dihydroxy-3-methylbutanoate. (R)-2,3-Dihydroxy-3-methylbutanoate + NADP+ <=> (S)-2-Acetolactate + NADPH + H+ (R04439, EC 1.1.1.86). Catalysed by ketol-acid reductoisomerase: ilvC.
(4) (R)-2,3-Dihydroxy-3-methylbutanoate => 3-Methyl-2-oxobutanoic acid. (R)-2,3-Dihydroxy-3-methylbutanoate <=> 3-Methyl-2-oxobutanoic acid + H2O (R04441, EC 4.2.1.9). Catalysed by dihydroxy-acid dehydratase: AS9A_0054, AS9A_3198.
(5) 3-Methyl-2-oxobutanoic acid => L-Valine. L-Valine + 2-Oxoglutarate <=> 3-Methyl-2-oxobutanoic acid + L-Glutamate (R01214, EC 2.6.1.42). Catalysed by branched-chain amino acid aminotransferase: AS9A_1266.
(6) New starting compound: 2-Oxobutanoate => (S)-2-Aceto-2-hydroxybutanoate. Pyruvate + 2-Oxobutanoate <=> (S)-2-Aceto-2-hydroxybutanoate + CO2 (R08648, EC 2.2.1.6). Catalysed by acetolactate synthase I/II/III large subunit: AS9A_2505, ilvB; acetolactate synthase I/III small subunit: AS9A_3195.
(7) (S)-2-Aceto-2-hydroxybutanoate <=> (R)-3-Hydroxy-3-methyl-2-oxopentanoate (R05069, EC 1.1.1.86). Catalysed by ketol-acid reductoisomerase: ilvC.
(8) (R)-3-Hydroxy-3-methyl-2-oxopentanoate <=> (R)-2,3-Dihydroxy-3-methylpentanoate. (R)-2,3-Dihydroxy-3-methylpentanoate + NADP+ <=> (R)-3-Hydroxy-3-methyl-2-oxopentanoate + NADPH + H+ (R05068, EC 1.1.1.86). Catalysed by ketol-acid reductoisomerase: ilvC.
(9) (R)-2,3-Dihydroxy-3-methylpentanoate => (S)-3-Methyl-2-oxopentanoic acid. (R)-2,3-Dihydroxy-3-methylpentanoate <=> (S)-3-Methyl-2-oxopentanoic acid + H2O (R05070, EC 4.2.1.9). Catalysed by dihydroxy-acid dehydratase: AS9A_0054, AS9A_3198.
(10) (S)-3-Methyl-2-oxopentanoic acid => L-Isoleucine. L-Isoleucine + 2-Oxoglutarate <=> (S)-3-Methyl-2-oxopentanoic acid + L-Glutamate (R02199, EC 2.6.1.42). Catalysed by branched-chain amino acid aminotransferase: AS9A_1266.

## Leucine biosynthesis, 2-oxoisovalerate => 2-oxoisocaproate (module M00432, complete in this genome)
(1) 3-Methyl-2-oxobutanoic acid + Acetyl-CoA => alpha-Isopropylmalate. alpha-Isopropylmalate + CoA <=> Acetyl-CoA + 3-Methyl-2-oxobutanoic acid + H2O (R01213, EC 2.3.3.13). Catalysed by 2-isopropylmalate synthase: leuA (AS9A_0232).
(2) alpha-Isopropylmalate <=> (2R,3S)-3-Isopropylmalate. alpha-Isopropylmalate <=> 2-Isopropylmaleate + H2O (R03968, EC 4.2.1.33). Catalysed by 3-isopropylmalate/(R)-2-methylmalate dehydratase large subunit: AS9A_3185, leuC1 (AS9A_3879); 3-isopropylmalate/(R)-2-methylmalate dehydratase small subunit: leuD (AS9A_3184), leuD1 (AS9A_3880). Then: (2R,3S)-3-Isopropylmalate <=> 2-Isopropylmaleate + H2O (R04001, EC 4.2.1.33). Catalysed by 3-isopropylmalate/(R)-2-methylmalate dehydratase large subunit: AS9A_3185, leuC1; 3-isopropylmalate/(R)-2-methylmalate dehydratase small subunit: leuD, leuD1.
(3) (2R,3S)-3-Isopropylmalate => 4-Methyl-2-oxopentanoate. (2R,3S)-3-Isopropylmalate + NAD+ <=> (2S)-2-Isopropyl-3-oxosuccinate + NADH + H+ (R04426, EC 1.1.1.85). Catalysed by 3-isopropylmalate dehydrogenase: AS9A_1482, leuB (AS9A_3191). Then: 4-Methyl-2-oxopentanoate + CO2 <=> (2S)-2-Isopropyl-3-oxosuccinate (R01652). Non-enzymatic.

## Isoleucine biosynthesis, pyruvate => 2-oxobutanoate (module M00535, partly present)
(1) Pyruvate => (R)-2-Methylmalate. Reaction R07399. No gene is listed for this step.
(2) (R)-2-Methylmalate => 2-Methylmaleate. (R)-2-Methylmalate <=> 2-Methylmaleate + H2O (R03896, EC 4.2.1.35). Catalysed by 3-isopropylmalate/(R)-2-methylmalate dehydratase large subunit: AS9A_3185, leuC1; 3-isopropylmalate/(R)-2-methylmalate dehydratase small subunit: leuD, leuD1.
(3) 2-Methylmaleate => D-erythro-3-Methylmalate. 2-Methylmaleate + H2O <=> D-erythro-3-Methylmalate (R03898, EC 4.2.1.35). Catalysed by 3-isopropylmalate/(R)-2-methylmalate dehydratase large subunit: AS9A_3185, leuC1; 3-isopropylmalate/(R)-2-methylmalate dehydratase small subunit: leuD, leuD1.
(4) D-erythro-3-Methylmalate => 2-Oxobutanoate. 2-Oxobutanoate + CO2 + NADH + H+ <=> D-erythro-3-Methylmalate + NAD+ (R00994, EC 1.1.1.85). Catalysed by 3-isopropylmalate dehydrogenase: AS9A_1482, leuB.

## Further reactions
- L-Threonine => 2-Oxobutanoate. L-Threonine <=> 2-Oxobutanoate + Ammonia (R00996, EC 4.3.1.19). Catalysed by threonine dehydratase: ilvA (AS9A_1379).
- 3-Methyl-2-oxobutanoic acid <=> L-Valine. L-Valine + Pyruvate <=> 3-Methyl-2-oxobutanoic acid + L-Alanine (R01215, EC 2.6.1.66). Catalysed by alanine-synthesizing transaminase: AS9A_4094.
- L-Leucine <=> 4-Methyl-2-oxopentanoate. L-Leucine + 2-Oxoglutarate <=> 4-Methyl-2-oxopentanoate + L-Glutamate (R01090, EC 2.6.1.42). Catalysed by branched-chain amino acid aminotransferase: AS9A_1266.

## Compounds on the reference map, across all species
Pyruvate; Acetyl-CoA; 2-Oxobutanoate; L-Leucine; 3-Methyl-2-oxobutanoic acid; L-Valine; L-Threonine; 4-Methyl-2-oxopentanoate; L-Isoleucine; (S)-3-Methyl-2-oxopentanoic acid; 2-Methylmaleate; alpha-Isopropylmalate; (R)-2-Methylmalate; 2-Isopropylmaleate; 3-Hydroxy-3-methyl-2-oxobutanoic acid; (2S)-2-Isopropyl-3-oxosuccinate; (R)-2,3-Dihydroxy-3-methylbutanoate; (2R,3S)-3-Isopropylmalate; (S)-2-Aceto-2-hydroxybutanoate; (R)-2,3-Dihydroxy-3-methylpentanoate; (S)-2-Acetolactate; D-erythro-3-Methylmalate; (R)-3-Hydroxy-3-methyl-2-oxopentanoate

## Modules complete in this genome
- Valine/isoleucine biosynthesis, pyruvate => valine / 2-oxobutanoate => isoleucine (M00019)
- Isoleucine biosynthesis, threonine => 2-oxobutanoate => isoleucine (M00570)
- Leucine biosynthesis, 2-oxoisovalerate => 2-oxoisocaproate (M00432)

## Related pathways
- Glycine, serine and threonine metabolism; Valine, leucine and isoleucine degradation; Pyruvate metabolism
